A KEGG organism pathway
Organism: Cotesia typhae (Eukaryotes > Animals > Insects > Hymenoptera)
The steps and any description are KEGG's general ones. This genome's genes are matched to them by orthology.
Only part of this genome's gene assignments is listed here.

Reactions
  3-Methyl-2-oxobutanoic acid => L-Valine. L-Valine + 2-Oxoglutarate <=> 3-Methyl-2-oxobutanoic acid + L-Glutamate (R01214, EC 2.6.1.42). Catalysed by branched-chain amino acid aminotransferase: Bcat (141532242).
  (S)-3-Methyl-2-oxopentanoic acid => L-Isoleucine. L-Isoleucine + 2-Oxoglutarate <=> (S)-3-Methyl-2-oxopentanoic acid + L-Glutamate (R02199, EC 2.6.1.42). Catalysed by branched-chain amino acid aminotransferase: Bcat.
  L-Leucine <=> 4-Methyl-2-oxopentanoate. L-Leucine + 2-Oxoglutarate <=> 4-Methyl-2-oxopentanoate + L-Glutamate (R01090, EC 2.6.1.42). Catalysed by branched-chain amino acid aminotransferase: Bcat.

The pathway described above: Valine, leucine and isoleucine biosynthesis - Cotesia typhae
KEGG pathway ctyp00290
Class: Metabolism > Amino acid metabolism
